Chorismate biosynthesis in Microbacterium ginsengisoli

Class: Metabolic intermediate biosynthesis. Proteins placed by automatic annotation (unreviewed entries).

Sub-pathway: chorismate from D-erythrose 4-phosphate and phosphoenolpyruvate
Step 1 of 7: 3-deoxy-7-phosphoheptulonate synthase (EC 2.5.1.54). Genes: aroH (RR49_01267, A0A0F0LUI2)
  D-erythrose 4-phosphate + phosphoenolpyruvate + H2O = 7-phospho-2-dehydro-3-deoxy-D-arabino-heptonate + phosphate [RHEA:14717]
Step 2 of 7: 3-dehydroquinate synthase (EC 4.2.3.4). Genes: aroB (RR49_02174, A0A0F0LWH9)
  7-phospho-2-dehydro-3-deoxy-D-arabino-heptonate = 3-dehydroquinate + phosphate [RHEA:21968]
Step 3 of 7: 3-dehydroquinate dehydratase (EC 4.2.1.10). Genes: aroQ (RR49_02179, A0A0F0LWI3)
  3-dehydroquinate = 3-dehydroshikimate + H2O [RHEA:21096]
Step 4 of 7: shikimate dehydrogenase (NADP(+)) (EC 1.1.1.25); quinate/shikimate dehydrogenase [NAD(P)(+)] (EC 1.1.1.282); quinate/shikimate dehydrogenase (NAD(+)) (EC 1.1.1.24). Genes: aroE_2 (RR49_02176, A0A0F0LRI9)
  shikimate + NADP(+) = 3-dehydroshikimate + NADPH + H(+) [RHEA:17737]
  shikimate + NAD(+) = 3-dehydroshikimate + NADH + H(+) [RHEA:17741]
  L-quinate + NAD(+) = 3-dehydroquinate + NADH + H(+) [RHEA:22364]
Step 5 of 7: shikimate kinase (EC 2.7.1.71). Genes: aroK (RR49_02173, A0A0F0LTX5)
  shikimate + ATP = 3-phosphoshikimate + ADP + H(+) [RHEA:13121]
Step 6 of 7: 3-phosphoshikimate 1-carboxyvinyltransferase (EC 2.5.1.19). Genes: aroA (RR49_02406, A0A0F0LQZ8)
  3-phosphoshikimate + phosphoenolpyruvate = 5-O-(1-carboxyvinyl)-3-phosphoshikimate + phosphate [RHEA:21256]
Step 7 of 7: chorismate synthase (EC 4.2.3.5). Genes: aroC (RR49_02172, A0A0F0LSR5)
  5-O-(1-carboxyvinyl)-3-phosphoshikimate = chorismate + phosphate [RHEA:21020]
